# Vesicle trafficking > post-Golgi trafficking > clathrin coated vesicle (CCV) machinery > AP-2 cargo adaptor complex > large subunit alpha (AP2A)

Organism: Gossypium hirsutum
Source: MapMan bin assignment (PLAZA 5.0)

Genes assigned to this bin (4):
Gohir.A08G003300, Gohir.A09G092000, Gohir.D08G013700, Gohir.D09G091900

Identifier: 22.3.1.3.1
Parent bin: Vesicle trafficking > post-Golgi trafficking > clathrin coated vesicle (CCV) machinery > AP-2 cargo adaptor complex
